MapMan bin: Lipid metabolism > lipid trafficking > endoplasmic reticulum-plasma membrane lipid transfer > lipid transfer protein (ORP3a)
Species: Oryza sativa ssp. indica
Database: MapMan bin assignment (PLAZA 5.0)
Identifier: 5.8.1.1
Parent bin: Lipid metabolism > lipid trafficking > endoplasmic reticulum-plasma membrane lipid transfer

Genes assigned to this bin (1):
- OsR498G0305665500.01
